L-phenylalanine biosynthesis II in Hapterophycus canaliculatus
Subsystem of phaeogem Hapterophycus canaliculatus MALE, a genome-scale metabolic model of Hapterophycus canaliculatus. It holds 4 reactions and 11 genes.

- H+ + L-arogenate => CO2 + H2O + L-phenylalanine in the cytosol. L-Arogenate hydro-lyase (decarboxylating), encoded by (H_canaliculatus_M_contigs58474_1_1) or (H_canaliculatus_M_contigs14077_1_1) or (H_canaliculatus_M_contigs9714_1_1) or (H_canaliculatus_M_contigs14077_1_1 and H_canaliculatus_M_contigs16294_4_1 and H_canaliculatus_M_contigs27137_1_1) or (H_canaliculatus_M_contigs16294_4_1) or (H_canaliculatus_M_contigs9714_1_1 and H_canaliculatus_M_contigs58474_1_1) or (H_canaliculatus_M_contigs14077_1_1 and H_canaliculatus_M_contigs16294_4_1 and H_canaliculatus_M_contigs27137_1_1 and H_canaliculatus_M_contigs46333_1_1) or (H_canaliculatus_M_contigs27137_1_1).
- chorismate <=> prephenate in the cytosol. Chorismate pyruvatemutase, encoded by (H_canaliculatus_M_contigs2576_2_1) or (H_canaliculatus_M_contigs14985_1_1).
- L-arogenate + oxaloacetate <=> prephenate + L-aspartate in the cytosol. L-Aspartate:2-oxoglutarate aminotransferase, encoded by (H_canaliculatus_M_contigs15000_1_1 and H_canaliculatus_M_contigs32490_1_1) or (H_canaliculatus_M_contigs15000_1_1) or (H_canaliculatus_M_contigs32490_1_1) or (H_canaliculatus_M_contigs57067_1_1).
- L-arogenate + 2-oxoglutarate <=> prephenate + L-glutamate in the cytosol. L-arogenate:2-oxoglutarate aminotransferase, encoded by (H_canaliculatus_M_contigs15000_1_1 and H_canaliculatus_M_contigs32490_1_1) or (H_canaliculatus_M_contigs15000_1_1) or (H_canaliculatus_M_contigs32490_1_1) or (H_canaliculatus_M_contigs57067_1_1).

Genes: H_canaliculatus_M_contigs58474_1_1, H_canaliculatus_M_contigs14077_1_1, H_canaliculatus_M_contigs9714_1_1, H_canaliculatus_M_contigs16294_4_1, H_canaliculatus_M_contigs27137_1_1, H_canaliculatus_M_contigs46333_1_1, H_canaliculatus_M_contigs2576_2_1, H_canaliculatus_M_contigs14985_1_1, H_canaliculatus_M_contigs15000_1_1, H_canaliculatus_M_contigs32490_1_1, H_canaliculatus_M_contigs57067_1_1